TCA cycle in Niallia circulans FDAARGOS 783

Genome GCF_013267435.1 (Bacilli); 12 of 16 orthologous groups present.

- GltA, Citrate synthase (COG0372; EC 2.3.3.16): FOC77_RS18840 (WP_047941881.1, 371 aa)
- AcnA, Aconitase A (COG1048; EC 4.2.1.3): FOC77_RS12860 (WP_061798917.1, 901 aa)
- Icd, Isocitrate dehydrogenase (COG0538; EC 1.1.1.42): FOC77_RS18835 (WP_047941882.1, 422 aa)
- LeuB, Isocitrate dehydrogenase (COG0473; EC 1.1.1.42): FOC77_RS18515 (WP_061798682.1, 366 aa)
- SucA, 2-oxoglutarate dehydrogenase complex, dehydrogenase (E1) component (COG0567; EC 1.2.4.2): FOC77_RS13050 (WP_061798878.1, 940 aa)
- SucD, Succinyl-CoA synthetase, alpha subunit (COG0074; EC 6.2.1.5): FOC77_RS10635 (WP_047939992.1, 305 aa)
- SucC, Succinyl-CoA synthetase, beta subunit (COG0045; EC 6.2.1.5): FOC77_RS10630 (WP_047939991.1, 391 aa)
- SdhA, Succinate dehydrogenase, flavoprotein subunit (COG1053; EC 1.3.5.1): FOC77_RS18605 (WP_047941932.1, 587 aa), FOC77_RS20870 (WP_061800393.1, 505 aa), FOC77_RS21720 (WP_061798078.1, 586 aa)
- SdhB/FrdB, Succinate dehydrogenase, Fe-S protein subunit (COG0479; EC 1.3.5.1): FOC77_RS18600 (WP_047941933.1, 252 aa)
- TtdA, Fumarate hydratase class I, N-terminal domain (COG1951; EC 4.2.1.2): FOC77_RS04465 (WP_061799865.1, 512 aa)
- FumA, Fumarate hydratase class I, C-terminal domain (COG1838; EC 4.2.1.2): FOC77_RS04465 (WP_061799865.1, 512 aa)
- Mdh, Malate dehydrogenase (COG0039; EC 1.1.1.37): FOC77_RS14080 (WP_061796139.1, 316 aa), FOC77_RS18830 (WP_047941883.1, 311 aa), FOC77_RS24800 (WP_061797281.1, 316 aa)
Not found in this genome: AcnB (COG1049), IcdM (COG2838), FumC (COG0114), AllD (COG2055)
